Organism: Seongchinamella unica. Proteins placed by automatic annotation (unreviewed entries).

Sub-pathway: 7,8-diaminononanoate from 8-amino-7-oxononanoate (SAM route)
Step 1 of 1: adenosylmethionine--8-amino-7-oxononanoate transaminase (EC 2.6.1.62). Genes: bioA (E2F43_10480, A0A4R5LSL1)
  (8S)-8-amino-7-oxononanoate + S-adenosyl-L-methionine = S-adenosyl-4-methylsulfanyl-2-oxobutanoate + (7R,8S)-7,8-diammoniononanoate [RHEA:16861]

Sub-pathway: biotin from 7,8-diaminononanoate
Step 1 of 2: dethiobiotin synthase (EC 6.3.3.3). Genes: bioD (E2F43_06580, A0A4R5LWM4)
  (7R,8S)-7,8-diammoniononanoate + CO2 + ATP = (4R,5S)-dethiobiotin + ADP + phosphate + 3 H(+) [RHEA:15805]
Step 2 of 2: biotin synthase (EC 2.8.1.6). Genes: bioB (E2F43_06565, A0A4R5LWN1)
  (4R,5S)-dethiobiotin + (sulfur carrier)-SH + 2 reduced [2Fe-2S]-[ferredoxin] + 2 S-adenosyl-L-methionine = (sulfur carrier)-H + biotin + 2 5'-deoxyadenosine + 2 L-methionine + 2 oxidized [2Fe-2S]-[ferredoxin] [RHEA:22060]

Not placed at a step:
Member: malonyl-[acyl-carrier protein] O-methyltransferase (EC 2.1.1.197). Genes: bioC (E2F43_06575, A0A4V2ZXQ0)
  malonyl-[ACP] + S-adenosyl-L-methionine = malonyl-[ACP] methyl ester + S-adenosyl-L-homocysteine [RHEA:17105]
Member: 8-amino-7-oxononanoate synthase (EC 2.3.1.47). Genes: bioF (E2F43_06570, A0A4R5LWM5)
  6-carboxyhexanoyl-[ACP] + L-alanine + H(+) = (8S)-8-amino-7-oxononanoate + holo-[ACP] + CO2 [RHEA:42288]

Pathway: biotin biosynthesis (cofactor biosynthesis) in Seongchinamella unica.
